# Nicotine addiction - Neomonachus schauinslandi (Hawaiian monk seal)
KEGG pathway nsu05033
Organism: Neomonachus schauinslandi (Hawaiian monk seal) (Eukaryotes > Animals > Mammals > Carnivora)
Projected from a reference pathway through KEGG orthologs, so not all of it need apply to this organism.
Class: Human Diseases > Substance dependence

Nicotine is one of the main psychoactive ingredients in tobacco that contributes to the harmful tobacco smoking habit. A common feature of addictive drugs, including nicotine, is that they increase dopamine (DA) release in the nucleus accumbens (NAc). The principal dopaminergic projections to NAc arise from neurons in the ventral tegmental area (VTA). In the VTA, alpha6- and alpha4beta2-containing nAChRs (alpha6*-AChRs and alpha4beta2*-AChRs, respectively) are located on GABAergic terminals and provide inhibitory inputs onto DAergic neuons, while alpha7*-nAChRs are located on glutamatergic terminals and activation of these receptors enhances glutamate release and increases excitability of DAergic neurons. Nicotine acts as an agonist to activate and desensitize these nicotinic acetylcholine receptors (nAChRs). After a short exposure to nicotine, alpha6*- and alpha4beta2*- nAChRs on GABAergic afferents are desensitized, decreasing GABA release and decreasing local inhibition of DA neurons. But the alpha7*-nAChRs on glutamatergic afferents remain active and enhance glutamate excitation of the DA neurons, leading to increased DA release in the NAc -and so facilitate the reinforcing effects of nicotine.

## Interactions and regulation (reference wiring, genes placed by orthology)
- Key: -> activation, -| inhibition, => induced expression, =| repressed expression, --- binding, -+- dissociation, ..> indirect effect, -/- lost interaction, ... state change.
- Acetylcholine -> CHRNA6
- Nicotine --- CHRNA6
- 4-Aminobutanoate -> GABRA5 group (GABRA5, GABRA3, GABRA6, GABRA1, GABRA2, GABRA4, GABRB3, GABRB2, GABRB1, GABRG3, GABRG2, GABRG1, GABRD, GABRE, GABRQ, GABRP, GABRR3, GABRR2, GABRR1)
- Acetylcholine -> CHRNA4/CHRNB2
- Nicotine --- CHRNA4/CHRNB2
- Acetylcholine -> 110572244 [CHRNA7]
- Nicotine -> 110572244 [CHRNA7]
- L-Glutamate -> GRIN1 group (GRIN1, GRIN2A, GRIN2B, GRIN2C, GRIN2D, GRIN3A, GRIN3B); GRIA1 group (GRIA1, GRIA2, GRIA3, GRIA4)

## Genes
- CACNA1A (110593832): voltage-dependent P/Q-type calcium channel subunit alpha-1A [K04344]
- CHRNA4 (110569817): neuronal acetylcholine receptor subunit alpha-4 isoform X1 [K04806]
- CHRNA6 (110573117): neuronal acetylcholine receptor subunit alpha-6 isoform X1 [K04808]
- 110572244: neuronal acetylcholine receptor subunit alpha-7 [K04809]
- CHRNB2 (110573495): neuronal acetylcholine receptor subunit beta-2 [K04813]
- CACNA1B (110581302): voltage-dependent N-type calcium channel subunit alpha-1B [K04849]
- GABRA5 (110572227): gamma-aminobutyric acid receptor subunit alpha-5 [K05175]
- GABRA3 (110574742): gamma-aminobutyric acid receptor subunit alpha-3 [K05175]
- GABRA6 (110587814): gamma-aminobutyric acid receptor subunit alpha-6 [K05175]
- GABRA1 (110587825): gamma-aminobutyric acid receptor subunit alpha-1 [K05175]
- GABRA2 (110590812): gamma-aminobutyric acid receptor subunit alpha-2 isoform X1 [K05175]
- GABRA4 (110590820): gamma-aminobutyric acid receptor subunit alpha-4 isoform X1 [K05175]
- GABRB3 (110572230): gamma-aminobutyric acid receptor subunit beta-3 isoform X1 [K05181]
- GABRB2 (110587790): gamma-aminobutyric acid receptor subunit beta-2 isoform X1 [K05181]
- GABRB1 (110590825): gamma-aminobutyric acid receptor subunit beta-1 isoform X1 [K05181]
- GABRD (110574608): gamma-aminobutyric acid receptor subunit delta [K05184]
- GABRE (110574731): gamma-aminobutyric acid receptor subunit epsilon [K05185]
- GABRG3 (110572226): gamma-aminobutyric acid receptor subunit gamma-3 [K05186]
- GABRG2 (110587836): gamma-aminobutyric acid receptor subunit gamma-2 isoform X1 [K05186]
- GABRG1 (110590828): gamma-aminobutyric acid receptor subunit gamma-1 [K05186]
- GABRP (110590421): gamma-aminobutyric acid receptor subunit pi [K05189]
- GABRR3 (110578428): LOW QUALITY PROTEIN: gamma-aminobutyric acid receptor subunit rho-3 [K05190]
- GABRR2 (110583356): gamma-aminobutyric acid receptor subunit rho-2 [K05190]
- GABRR1 (110583387): gamma-aminobutyric acid receptor subunit rho-1 isoform X1 [K05190]
- GABRQ (110574811): gamma-aminobutyric acid receptor subunit theta [K05192]
- GRIA1 (110586957): glutamate receptor 1 isoform X1 [K05197]
- GRIA2 (110588667): glutamate receptor 2 isoform X1 [K05198]
- GRIA3 (110576799): glutamate receptor 3 [K05199]
- GRIA4 (110586363): glutamate receptor 4 isoform X1 [K05200]
- GRIN1 (110581308): glutamate receptor ionotropic, NMDA 1 [K05208]
- GRIN2A (110587916): glutamate receptor ionotropic, NMDA 2A [K05209]
- GRIN2B (110580897): glutamate receptor ionotropic, NMDA 2B [K05210]
- GRIN2C (110572538): glutamate receptor ionotropic, NMDA 2C isoform X1 [K05211]
- GRIN2D (110572698): glutamate receptor ionotropic, NMDA 2D [K05212]
- GRIN3A (110581496): glutamate receptor ionotropic, NMDA 3A [K05213]
- GRIN3B (110594096): glutamate receptor ionotropic, NMDA 3B [K05214]
- SLC17A7 (110572871): MFS transporter, ACS family, solute carrier family 17 (sodium-dependent inorganic phosphate cotransporter), member 6/7/8 [K12302]
- SLC17A6 (110576646): MFS transporter, ACS family, solute carrier family 17 (sodium-dependent inorganic phosphate cotransporter), member 6/7/8 [K12302]
- SLC17A8 (110578038): MFS transporter, ACS family, solute carrier family 17 (sodium-dependent inorganic phosphate cotransporter), member 6/7/8 [K12302]
- SLC32A1 (110579560): vesicular inhibitory amino acid transporter [K15015]
